Organism: Alkalihalobacillus sp. LMS39, genome GCF_022812285.1 (Bacilli); 8 of 10 orthologous groups of one pathway present.

- AcoB, Pyruvate/2-oxoglutarate/acetoin dehydrogenase complex, dehydrogenase (E1) component, beta subunit (COG0022; EC 1.2.4.1): MM271_RS04420 (WP_243531702.1, 327 aa), MM271_RS10285 (WP_243533680.1, 327 aa), MM271_RS17515 (WP_243528584.1, 325 aa)
- AceF, Pyruvate/2-oxoglutarate dehydrogenase complex, dihydrolipoamide acyltransferase (E2) component (COG0508; EC 2.3.1.12): MM271_RS04425 (WP_243531705.1, 419 aa), MM271_RS10290 (WP_243533682.1, 426 aa), MM271_RS15250 (WP_243527984.1, 405 aa), MM271_RS17510 (WP_243528583.1, 426 aa), MM271_RS20605 (WP_243529373.1, 83 aa)
- PorA, Pyruvate:ferredoxin oxidoreductase or related 2-oxoacid:ferredoxin oxidoreductase, alpha subunit (COG0674; EC 1.2.7.1): MM271_RS02670 (WP_243531118.1, 770 aa)
- PorB, Pyruvate:ferredoxin oxidoreductase or related 2-oxoacid:ferredoxin oxidoreductase, beta subunit (COG1013; EC 1.2.7.1): MM271_RS02670 (WP_243531118.1, 770 aa), MM271_RS16260 (WP_243528229.1, 288 aa)
- PorG, Pyruvate:ferredoxin oxidoreductase or related 2-oxoacid:ferredoxin oxidoreductase, gamma subunit (COG1014; EC 1.2.7.1): MM271_RS02675 (WP_243531120.1, 335 aa)
- AcoA, TPP-dependent pyruvate or acetoin dehydrogenase subunit alpha (COG1071; EC 1.2.4.1): MM271_RS04415 (WP_243531700.1, 365 aa), MM271_RS10280 (WP_243534446.1, 317 aa), MM271_RS17520 (WP_243534577.1, 346 aa)
- PorD, Pyruvate:ferredoxin oxidoreductase or related 2-oxoacid:ferredoxin oxidoreductase, delta subunit (COG1144; EC 1.2.7.1): MM271_RS02675 (WP_243531120.1, 335 aa)
- PflD, Pyruvate-formate lyase (COG1882; EC 2.3.1.54): MM271_RS02210 (WP_243530964.1, 742 aa)
Not found in this genome: AceE (COG2609), PDC1 (COG3961)

Pathway or system: Pyruvate oxidation.
